Gut microbiome atlas model msp_1239: Peptidoglycan biosynthesis
Organism: unclassified Christensenellaceae-Catabacteriaceae (metagenomic species pangenome msp_1239)
7 reactions.
The model file names no subsystems; reactions are grouped by the subsystem or pathway that their identifiers have in BiGG, VMH, KEGG or MetaCyc, so a group may be only a fragment of its pathway.

- ATP + Ala-Ala + UDP-N-acetylmuramoyl-L-alanyl-D-glutamyl-L-lysine -> ADP + Phosphate + H+ + UDP-N-acetylmuramoyl-L-alanyl-D-glutamyl-L-lysyl-D-alanyl-D-alanine in the cytosol. UDP-N-acetylmuramoyl-L-alanyl-D-glutamyl-L-lysine:alanyl-D-alanine (EC 6.3.2.10), no gene assigned.
- ATP + Ala-Ala + UDP-N-acetylmuramoyl-L-alanyl-gamma-D-glutamyl-L-lysine -> ADP + Phosphate + H+ + UDPMurAc(oyl-L-Ala-D-gamma-Glu-L-Lys-D-Ala-D-Ala) in the cytosol. UDP-N-acetylmuramoyl-L-alanyl-D-glutamyl-L-lysine:alanyl-D-alanine (EC 6.3.2.10), no gene assigned.
- Undecaprenylphosphate + UDPMurAc(oyl-L-Ala-D-gamma-Glu-L-Lys-D-Ala-D-Ala) <-> UMP + MurAc(oyl-L-Ala-D-gamma-Glu-L-Lys-D-Ala-D-Ala)-diphospho- undecaprenol in the cytosol. UDPMurAc(oyl-L-Ala-D-gamma-Glu-L-Lys-D-Ala-D-Ala):undecaprenyl- (EC 2.7.8.13), no gene assigned.
- Undecaprenylphosphate + UDP-N-acetylmuramoyl-L-alanyl-D-glutamyl-6-carboxy-L-lysyl-D-alanyl- D-alanine <-> UMP + Undecaprenyl-diphospho-N-acetylmuramoyl-L-alanyl-D-glutamyl-meso-2-6-diaminopimeloyl-D-alanyl-D-alanine in the cytosol. UDPMurAc(oyl-L-Ala-D-gamma-Glu-L-Lys-D-Ala-D-Ala):undecaprenyl- (EC 2.7.8.13), no gene assigned.
- UDP-N-acetylglucosamine + Undecaprenyl-diphospho-N-acetylmuramoyl-L-alanyl-D-glutamyl-meso-2-6-diaminopimeloyl-D-alanyl-D-alanine <-> UDP + Undecaprenyl-diphospho-N-acetylmuramoyl--N-acetylglucosamine-L-ala-D-glu-meso-2-6-diaminopimeloyl-D-ala-D-ala in the cytosol. UDP-N-acetylglucosamine-N-acetylmuramyl-(pentapeptide)pyrophosphoryl-undecaprenol N-acetylglucosamine transferase (EC 2.4.1.227), no gene assigned.
- ATP + NH3 + Undecaprenyl-diphospho-N-acetylmuramoyl-(N-acetylglucosamine)-L-alanyl-gamma-D-glutamyl-L-lysyl-D-alanyl-D-alanine -> ADP + Phosphate + H+ + Undecaprenyl-diphospho-N-acetylmuramoyl-(N-acetylglucosamine)-L-alanyl-D-isoglutaminyl-L-lysyl-D-alanyl-D-alanine in the cytosol. Undecaprenyl-diphospho-N-acetylmuramoyl-(N-acetylglucosamine)- (EC 6.3.1.2), no gene assigned.
- H2O + Bactoprenyl diphosphate -> Phosphate + H+ + Undecaprenylphosphate in the cytosol. Undecaprenyl-diphosphate phosphohydrolase (EC 3.6.1.27), no gene assigned.